Pathway: C5-Branched dibasic acid metabolism - Bacillus shivajii
KEGG pathway bshi00660
Organism: Bacillus shivajii (Prokaryotes > Bacteria > Bacilli > Bacillus)
The steps and any description are KEGG's general ones. This genome's genes are matched to them by orthology.
Only part of this genome's gene assignments is listed here.
Class: Metabolism > Carbohydrate metabolism

[Isoleucine biosynthesis, pyruvate => 2-oxobutanoate (module M00535, partly present)]
1. Pyruvate => (R)-2-Methylmalate. Reaction R07399.
2. (R)-2-Methylmalate <=> 2-Methylmaleate. (R)-2-Methylmalate <=> 2-Methylmaleate + H2O (R03896, EC 4.2.1.35). Catalysed by 3-isopropylmalate/(R)-2-methylmalate dehydratase large subunit: leuC (LGQ02_20835); 3-isopropylmalate/(R)-2-methylmalate dehydratase small subunit: leuD (LGQ02_20830).
3. 2-Methylmaleate <=> D-erythro-3-Methylmalate. 2-Methylmaleate + H2O <=> D-erythro-3-Methylmalate (R03898, EC 4.2.1.35). Catalysed by 3-isopropylmalate/(R)-2-methylmalate dehydratase large subunit: leuC; 3-isopropylmalate/(R)-2-methylmalate dehydratase small subunit: leuD.
4. D-erythro-3-Methylmalate <=> 2-Oxobutanoate. 2-Oxobutanoate + CO2 + NADH + H+ <=> D-erythro-3-Methylmalate + NAD+ (R00994, EC 1.1.1.85). Catalysed by 3-isopropylmalate dehydrogenase: leuB (LGQ02_20840).

[Further reactions]
* Pyruvate => (S)-2-Acetolactate. (S)-2-Acetolactate + CO2 <=> 2 Pyruvate (R00226, EC 2.2.1.6). Catalysed by acetolactate synthase I/II/III large subunit: ilvB (LGQ02_20860); acetolactate synthase I/III small subunit: ilvN (LGQ02_20855).
* Itaconate <=> Itaconyl-CoA. ATP + Itaconate + CoA <=> ADP + Orthophosphate + Itaconyl-CoA (R02404, EC 6.2.1.5). Catalysed by succinyl-CoA synthetase alpha subunit: sucD (LGQ02_12780); succinyl-CoA synthetase beta subunit: sucC (LGQ02_12785).
